EMBL GEMs Propionibacterium cyclohexanicum DSM 16859: genome-scale metabolic model of Propionibacterium cyclohexanicum DSM 16859
Built automatically with CarveMe from the RefSeq genome (Machado et al. 2018, PMID 30192979).

The model has 1283 reactions, 950 metabolites and 647 genes. Metabolites by compartment: cytosol 689, extracellular space 131, periplasm 130.
The model file names no subsystems; reactions are grouped by the subsystem or pathway that their identifiers have in BiGG, VMH, KEGG or MetaCyc, so a group may be only a fragment of its pathway.

Subsystems (reactions, genes):
- Exchange and demand reactions: 128, 0
- Cell Envelope Biosynthesis: 106, 35
- Cofactor and Prosthetic Group Biosynthesis: 92, 91
- Transport, Inner Membrane: 90, 54
- Nucleotide Salvage Pathway: 77, 35
- Transport: 75, 76
- Alternate Carbon Metabolism: 74, 60
- Glycerophospholipid metabolism: 69, 12
- Transport, Outer Membrane Porin: 37, 1
- Inorganic Ion Transport and Metabolism: 34, 15
- Membrane Lipid Metabolism: 31, 6
- Transport, extracellular: 29, 14
- Purine and Pyrimidine Biosynthesis: 22, 23
- Glycolysis / Gluconeogenesis: 22, 33
- Oxidative Phosphorylation: 21, 26
- Arginine and proline metabolism: 20, 19
- Tyrosine, Tryptophan, and Phenylalanine Metabolism: 19, 19
- Valine, leucine, and isoleucine metabolism: 16, 14
- Histidine metabolism: 15, 16
- Reactions with no subsystem: 15, 8
- Methionine Metabolism: 14, 14
- Threonine and Lysine Metabolism: 12, 14
- Folate Metabolism: 12, 9
- Citric Acid Cycle: 10, 13
- Cysteine Metabolism: 10, 12
- Pentose phosphate pathway: 10, 13
- Transport, Outer Membrane: 9, 1
- Membrane Metabolism: 9, 1
- PHAs Metabolism: 8, 1
- Glycine and Serine Metabolism: 8, 8
- 4 hydroxyphenylacetate catabolism: 7, 4
- Pyruvate metabolism: 7, 8
- Alanine and Aspartate Metabolism: 7, 11
- Redox Metabolism: 7, 4
- Murein Recycling: 6, 6
- Galactose metabolism: 6, 3
- Sulfur metabolism: 6, 3
- Carbohydrates and related molecules: 6, 2
- Sterol Biosynthesis: 6, 3
- Glutamate metabolism: 5, 6
- Murein Biosynthesis: 5, 4
- Nucleotide Metabolism: 4, 4
- Polyprenyl Metabolism: 4, 1
- Fatty acid activation: 4, 3
- Tyrosine metabolism: 3, 1
- Fatty Acid Degradation: 3, 3
- Vitamins and Cofactor Biosynthesis: 3, 4
- TCA cycle: 3, 1
- Glycerolipid metabolism: 3, 4
- Nitrogen metabolism: 3, 3
- Methylglyoxal Metabolism: 3, 4
- Aromatic Compound degradation: 3, 1
- Pyrimidine metabolism: 3, 2
- Fatty Acid Metabolism: 3, 1
- Glyoxylate and dicarboxylate metabolism: 3, 2
- Glycine, serine, alanine, and threonine metabolism: 3, 2
- Anaplerotic Reactions: 3, 3
- Amino Acid Metabolism: 3, 2
- Aromatic Acid Breakdown: 2, 3
- Nucleotides: 2, 3
- Lysine metabolism: 2, 1
- Respiratory chain: 2, 2
- Fatty acid synthesis: 2, 0
- Fructose and mannose metabolism: 2, 1
- Energy Metabolism: 2, 0
- Glyoxylate Metabolism: 2, 2
- NAD Metabolism: 2, 2
- Biomass and maintenance functions: 2, 3
- Gluconeogenesis: 2, 4
- Central Metabolism: 2, 2
- Respiration: 2, 2
- Cofactor Metabolism: 2, 2
- Aromatic Compounds Degradation, B Ketoadipate pathway: 1, 0
- Benzoate degradation: 1, 1
- Urea cycle and metabolism of amino groups: 1, 1
- Aminosugars metabolism: 1, 1
- Carbohydrate Metabolism: 1, 1
- Pyruvate Met: 1, 1
- IMP Biosynthesis: 1, 2
- Ubiquinone Biosynthesis: 1, 1
- Starch metabolism: 1, 1
- Coenzymes and prosthetic groups: 1, 1
- Secondary transporters: 1, 0
- UTP/CTP de novo Synthesis: 1, 1
- Glycolysis: 1, 0
- Glycine, serine and threonine metabolism: 1, 1
- One carbon pool by folate: 1, 1
- Glycogen Metabolism: 1, 1
- Calvin cycle/Pentose phosphate pathway: 1, 0
- Nitrite metabolism: 1, 1
- Butanoate metabolism: 1, 1
- Amino acids and related molecules: 1, 1
- Starch and sucrose metabolism: 1, 1
- Inositol phosphate metabolism: 1, 1
- 1 2 Propanediol Catabolism: 1, 0
- Nicotinate and nicotinamide metabolism: 1, 1
- Purine metabolism: 1, 1
- Other: 1, 0
- Nitrate Reduction Pathway: 1, 0
- Photorespiration/Glyoxylate Degredation: 1, 0
- Folate biosynthesis: 1, 0
- CoA Biosynthesis: 1, 1
- Pyridoxine Metabolism: 1, 0
- Oxidoreduction of electron transfer metabolites: 1, 1
- Sulfur Cysteine and methionine metabolism: 1, 0
- Lipopolysaccharide biosynthesis: 1, 1
- Cofactor and Prosthetic Group Metabolism: 1, 4
- Thiamine metabolism: 1, 0
- Tryptophan metabolism: 1, 2
- UREA CYCLE: 1, 3
- Transport, ABC system: 1, 5

Biomass reaction Biomass reaction: 0.000215957 10-Formyltetrahydrofolate + 0.497466 L-Alanine + 0.000215957 S-Adenosyl-L-methionine + 0.286451 L-Arginine + 0.233442 L-Asparagine + 0.233442 L-Aspartate + 52.4155 ATP + 0.00504062 Calcium + 0.00504062 Chloride + 0.000557809 Coenzyme A + 9.68419e-05 Co2+ + 0.129292 CTP + 0.000686609 Cu2+ + 0.0886878 L-Cysteine + 0.0253397 DATP + 0.0261638 DCTP + 0.0261638 DGTP + 0.0253397 DTTP + 0.000215957 Flavin adenine dinucleotide oxidized + 0.00650293 Fe2+ + 0.00756142 Fe3+ + 0.254849 L-Glutamine + 0.254849 L-Glutamate + 0.59329 Glycine + 0.208303 GTP + 47.0666 H2O + 0.0917461 L-Histidine + 0.281354 L-Isoleucine + 0.189029 Potassium + 0.436303 L-Leucine + 0.332324 L-Lysine + 0.148832 L-Methionine + 0.00840103 Magnesium + 0.000215957 5,10-Methylenetetrahydrofolate + 0.000669178 Mn2+ + 9.68419e-05 Menaquinol 8 + 0.00177318 Nicotinamide adenine dinucleotide + 0.000432883 Nicotinamide adenine dinucleotide phosphate + 0.179414 L-Phenylalanine + 0.214074 L-Proline + 0.000215957 Pyridoxal 5'-phosphate + 0.000215957 Riboflavin + 0.208977 L-Serine + 0.004201 Sulfate + 0.000215957 5,6,7,8-Tetrahydrofolate + 0.000215957 Thiamine diphosphate + 0.245675 L-Threonine + 0.0550478 L-Tryptophan + 0.133541 L-Tyrosine + 0.0968419 Undecaprenyl-diphospho-N-acetylmuramoyl-(N-acetylglucosamine)-L-ala-D-glu-meso-2,6-diaminopimeloyl-D-ala-D-ala + 0.139553 UTP + 0.409798 L-Valine + 0.000330231 Zinc => 52.2462 ADP + 52.2462 H+ + 52.242 Phosphate + 0.749462 Diphosphate